# Secondary metabolism > phenolics > p-coumaroyl-CoA biosynthesis > phenylalanine ammonia lyase activity > phenylalanine ammonia lyase (PAL)

Organism: Saccharum spontaneum
Source: MapMan bin assignment (PLAZA 5.0)

Genes assigned to this bin (27):
- Sspon.04G0024420-1B
- Sspon.04G0008050-1A
- Sspon.04G0008040-6P
- Sspon.04G0008040-10P
- Sspon.05G0007010-3C
- Sspon.04G0008040-1T
- Sspon.04G0008040-3P
- Sspon.04G0008060-3C
- Sspon.04G0008040-5P
- Sspon.04G0008040-7P
- Sspon.04G0008040-9P
- Sspon.05G0007010-1A
- Sspon.04G0008040-3C
- Sspon.04G0008040-2B
- Sspon.04G0008060-2B
- Sspon.04G0008040-8P
- Sspon.05G0007010-4D
- Sspon.04G0008060-1A
- Sspon.04G0008040-1A
- Sspon.04G0008070-3C
- Sspon.04G0008040-4D
- Sspon.04G0008040-1P
- Sspon.04G0008040-2P
- Sspon.04G0008040-11P
- Sspon.04G0008040-4P
- Sspon.04G0032220-1C
- Sspon.05G0007010-2B

Identifier: 9.2.1.1.1
Parent bin: Secondary metabolism > phenolics > p-coumaroyl-CoA biosynthesis > phenylalanine ammonia lyase activity
